Organism: Sistotremastrum niveocremeum HHB9708. Proteins placed by automatic annotation (unreviewed entries).

Other members. Genes: SISNIDRAFT_447022 (A0A164N1P7), SISNIDRAFT_433370 (A0A164NJ63), SISNIDRAFT_476029 (A0A164P7J5), SISNIDRAFT_458762 (A0A164QCV4), SISNIDRAFT_485918 (A0A164U6Z0), SISNIDRAFT_482667 (A0A164YGB5), SISNIDRAFT_477615 (A0A164YJW8), SISNIDRAFT_394157 (A0A164YNI5), SISNIDRAFT_449922 (A0A164YR89), SISNIDRAFT_449125 (A0A164Z6D8), SISNIDRAFT_448628 (A0A165A2S5), SISNIDRAFT_404599 (A0A165A4R0), SISNIDRAFT_447920 (A0A165AIX3), SISNIDRAFT_546128 (A0A165ANB9)

Pathway: glycosylphosphatidylinositol-anchor biosynthesis (glycolipid biosynthesis) in Sistotremastrum niveocremeum HHB9708.
